Reactions with no subsystem in Prevotella dentasini JCM 15908
Subsystem of AGORA2 Prevotella dentasini JCM 15908, a genome-scale metabolic model of Prevotella dentasini JCM 15908, version 2.01. It holds 4 reactions.

1. glutathione oxidoreductase, EC 1.8.1.7
   Oxidized glutathione + proton + Nicotinamide adenine dinucleotide phosphate - reduced ⇌ 2 Reduced glutathione + Nicotinamide adenine dinucleotide phosphate  (cytoplasm)

2. bio1
   0.0079397 10-Formyltetrahydrofolate + 0.0079397 2-Demethylmenaquinone 8 + 0.0079397 5-Methyltetrahydrofolate + 0.0079397 acyl carrier protein + 0.0018061 Peptidoglycan polymer (n subunits) + 0.0079397 Adenosylcobalamin + 0.26756 L-alanine + 0.0079397 S-Adenosyl-L-methionine + 0.1934 L-arginine + 0.14833 L-asparagine + 0.14833 L-aspartate + 41.2914 ATP + 0.0079397 calcium(2+) + 0.0079397 Chloride + 0.0085871 cardiolipin (tetraoctadecanoyl, n-C18:0) + 0.0085871 cardiolipin (14-methyl-hexadecanoyl, anteiso-C17) + 0.0085871 cardiolipin (15-methyl-hexadecanoyl, iso-C17) + 0.0079397 Coenzyme A + 0.0079397 Co2+ + 0.025039 core oligosaccharide lipid A + 0.026124 CTP + 0.0079397 Cu2+ + 0.056954 L-cysteine + 0.013275 dATP + 0.013598 dCTP + 0.013598 dGTP + DNA replication + 0.013275 dTTP + 0.0079397 Flavin adenine dinucleotide oxidized + 0.0079397 Fe2+ + 0.0079397 Fe3+ + 0.261 L-glutamine + 0.261 L-glutamate + 0.40933 Glycine + 0.0079397 Reduced glutathione + 0.042403 GTP + 41.257 proton + 0.081948 L-histidine + 0.27043 L-isoleucine + 0.0079397 potassium + 0.02504 KDO(2)-lipid IV(A) with laurate + 0.34746 L-leucine + 0.3237 L-lysine + 0.1135 L-methionine + 0.0079397 magnesium + 0.0079397 Mn2+ + 0.0079397 Menaquinone 8 + 0.0079397 Nicotinamide adenine dinucleotide + 0.0079397 Nicotinamide adenine dinucleotide phosphate + 0.0085871 phosphatidylethanolamine (dioctadecanoyl, n-C18:0) + 0.0085871 Phosphatidylethanolamine (14-methyl-hexadecanoyl, anteiso-C17) + 0.0085871 Phosphatidylethanolamine (15-methyl-hexadecanoyl, iso-C17) + 0.0085871 Phosphatidylglycerol (dioctadecanoyl, n-C18:0) + 0.0085871 Phosphatidylglycerol (14-methyl-hexadecanoyl, anteiso-C17) + 0.0085871 Phosphatidylglycerol (15-methyl-hexadecanoyl, iso-C17) + 0.17619 L-phenylalanine + 0.0079397 Protoheme + 0.16103 L-proline + Protein biosynthesis + 0.0079397 Putrescine + 0.0079397 Pyridoxal 5-phosphate + 0.0079397 Ubiquinone-8 + 0.0079397 Riboflavin + RNA transcription + 0.21675 L-serine + 0.0079397 Siroheme + 0.0079397 sulfate + 0.0079397 Spermidine + 0.0079397 5,6,7,8-Tetrahydrofolate + 0.0079397 Thiamine diphosphate + 0.18684 L-threonine + 0.054496 L-tryptophan + 0.11104 L-tyrosine + 0.0018061 Undecaprenyl diphosphate + 0.028225 UTP + 0.30772 L-valine + 0.0079397 Zinc → 0.0072242 Peptidoglycan polymer (n-1 subunits) + 41.257 ADP + 0.0079397 apoprotein + Produced biomass + 0.0079397 Cobinamide + 0.0079397 5,6-Dimethylbenzimidazole + 45.354 Water + 41.2491 hydrogenphosphate + 0.18489 Diphosphate  (cytoplasm)

3. ribonucleoside-diphosphate reductase (CDP), reversible
   CDP + Reduced thioredoxin ⇌ dCDP + Water + Oxidized thioredoxin  (cytoplasm)

4. UDPglucose:D-fructose 2-alpha-D-glucosyltransferase
   proton + Sucrose + UDP ⇌ D-Fructose + UDPglucose  (cytoplasm)